Pentose phosphate pathway in Allosphingosinicella indica

Class: Carbohydrate degradation. Proteins placed by automatic annotation (unreviewed entries).

Sub-pathway: D-glyceraldehyde 3-phosphate and beta-D-fructose 6-phosphate from D-ribose 5-phosphate and D-xylulose 5-phosphate (non-oxidative stage)
Step 2 of 3: transaldolase (EC 2.2.1.2). Genes: tal (SAMN06295910_2551, A0A1X7H083)
  D-sedoheptulose 7-phosphate + D-glyceraldehyde 3-phosphate = D-erythrose 4-phosphate + beta-D-fructose 6-phosphate [RHEA:17053]
